Gluconeogenesis in Loktanella atrilutea

Class: Carbohydrate biosynthesis. Proteins placed by automatic annotation (unreviewed entries).

Member: glucose-6-phosphate isomerase (EC 5.3.1.9). Genes: pgi (SAMN05444339_101398, A0A1M4TKR4)
  alpha-D-glucose 6-phosphate = beta-D-fructose 6-phosphate [RHEA:11816]
Member: triose-phosphate isomerase (EC 5.3.1.1). Genes: tpiA (SAMN05444339_105172, A0A1M5AZY5)
  D-glyceraldehyde 3-phosphate = dihydroxyacetone phosphate [RHEA:18585]
Member: phosphoenolpyruvate carboxykinase (ATP) (EC 4.1.1.49). Genes: pckA (SAMN05444339_10470, A0A1M4ZPF0)
  oxaloacetate + ATP = phosphoenolpyruvate + ADP + CO2 [RHEA:18617]
Member: pyruvate carboxylase (EC 6.4.1.1). Genes: SAMN05444339_105292 (A0A1M5B8Y6)
  hydrogencarbonate + pyruvate + ATP = oxaloacetate + ADP + phosphate + H(+) [RHEA:20844]
